GDP-alpha-D-mannose biosynthesis in Sipha flava

Class: Nucleotide-sugar biosynthesis. Proteins placed by automatic annotation (unreviewed entries).

Sub-pathway: alpha-D-mannose 1-phosphate from D-fructose 6-phosphate
Step 1 of 2: mannose-6-phosphate isomerase (EC 5.3.1.8). Genes: LOC112691559 (A0A2S2Q795)
  D-mannose 6-phosphate = D-fructose 6-phosphate [RHEA:12356]
Step 2 of 2: phosphomannomutase (EC 5.4.2.8). Genes: LOC112680032 (A0A8B8F4R8)
  alpha-D-mannose 1-phosphate = D-mannose 6-phosphate [RHEA:11140]

Not placed at a step:
Other members. Genes: LOC112692081 (A0A2S2QMW6)
